Organism: Durio zibethinus
Source: MapMan bin assignment (PLAZA 5.0)

Genes assigned to this bin (4):
Duzib133G1396, Duzib138G0461, Duzib211G0271, Duzib251G0244

MapMan bin: Phytohormone action > brassinosteroid > biosynthesis > 6-deoxocastasterone 6-oxidase (BR6OX)
Identifier: 11.3.1.5
Parent bin: Phytohormone action > brassinosteroid > biosynthesis
